One subsystem of EMBL GEMs Mycobacterium chelonae CCUG 47445, a genome-scale metabolic model of Mycobacterium chelonae CCUG 47445: 5 reactions and 4 genes.
The model file names no subsystems; reactions are grouped by the subsystem or pathway that their identifiers have in BiGG, VMH, KEGG or MetaCyc, so a group may be only a fragment of its pathway.

1. FMNH2 dependent monooxygenase
   Reduced FMN + O2 + Taurine => Aminoacetaldehyde + FMN + H+ + H2O + Sulfite  (cytosol)
   Genes: BB28_RS10900 [WP_046253522_1]

2. Aminoacetaldehyde oxidation
   Aminoacetaldehyde + H2O + Nicotinamide adenine dinucleotide => Glycine + 2 H+ + Nicotinamide adenine dinucleotide - reduced  (cytosol)
   Genes: adh [WP_046253876_1]

3. MSHAMID
   H2O + Bimane conjugated mycothiol (mtb) => 1D-myo-inositol 2-deoxy-D-glucopyranoside + Acetyl-cystine-bimane  (cytosol)
   Genes: mca [WP_046252807_1]

4. Mycothiol synthase
   Acetyl-CoA + Cys-1D-myo-inositol 2-deoxy-D-glucopyranoside => Coenzyme A + Mycothiol (reduced)  (cytosol)
   Genes: mshD [WP_046252541_1]

5. Metanesulfonate reductase  NADPH2, EC 1.8.2.2
   3 H2O + 3 Nicotinamide adenine dinucleotide phosphate + Methanethiol <=> 4 H+ + Methanesulfonate + 3 Nicotinamide adenine dinucleotide phosphate - reduced  (cytosol)

Genes: adh, BB28_RS10900, mca, mshD

Subsystem: Sulfur metabolism